A KEGG organism pathway
Organism: Candidatus Nitrosacidococcus tergens (Prokaryotes > Bacteria > other Gammaproteobacteria > Nitrosacidococcus)
The steps and any description are KEGG's general ones. This genome's genes are matched to them by orthology.
Only part of this genome's gene assignments is listed here.

[Genes]
  petA (NSCAC_0091): ubiquinol-cytochrome c reductase iron-sulfur subunit [K00411; EC 7.1.1.8]

Name of this pathway: Efferocytosis - Candidatus Nitrosacidococcus tergens
KEGG pathway ntg04148
Class: Cellular Processes > Transport and catabolism
